One subsystem of AGORA2 Phocaeicola abscessus CCUG 55929, a genome-scale metabolic model of Phocaeicola abscessus CCUG 55929, version 2.01: 13 reactions and 11 genes.
Reactions are grouped by the subsystem they have in other AGORA2 strains.

1. 2-oxoglutarate synthase (rev), EC 1.2.7.3
   CO2 + Reduced ferredoxin + Succinyl-CoA ⇌ 2-Oxoglutarate + CoA + Oxidized ferredoxin + H+  (cytoplasm)
   Genes: BN102_RS07265 or BN102_RS00555 or BN102_RS07275 or BN102_RS07270 or BN102_RS00550 or BN102_RS10745
   MetaNetX MNXR84838

2. succinate dehyrdogenase, EC 1.3.99.1
   FADH2 + Ubiquinone-8 ⇌ FAD + Ubiquinol-8  (cytoplasm)
   Genes: BN102_RS01655 and BN102_RS01660
   MetaNetX MNXR84240

3. Aconitase, EC 4.2.1.3
   Citrate ⇌ Isocitrate  (cytoplasm)
   Rhea 10339; KEGG R01324; MetaNetX MNXR95384

4. Isocitrate Dehydrogenase (NADP), EC 1.1.1.42
   Isocitrate + NADP+ → 2-Oxoglutarate + CO2 + NADPH  (cytoplasm)

5. citrate synthase, EC 2.3.3.1, 2.3.3.16, 2.3.3.3
   Acetyl-CoA + H2O + Oxaloacetate → Citrate + CoA + H+  (cytoplasm)

6. fumarate reductase, EC 1.3.99.1
   Fumarate + Menaquinol 8 → Menaquinone 8 + Succinate  (cytoplasm)
   Genes: BN102_RS01660 or (BN102_RS01660 and BN102_RS01655)
   MetaNetX MNXR26704

7. succinate dehydrogenase, EC 1.3.5.2
   FAD + Succinate ⇌ FADH2 + Fumarate  (cytoplasm)
   Genes: unknown gene and BN102_RS01655 and BN102_RS01660
   MetaNetX MNXR82874

8. fumarate reductase, EC 1.3.99.1
   2-Demethylmenaquinol 8 + Fumarate → 2-Demethylmenaquinone 8 + Succinate  (cytoplasm)
   Genes: BN102_RS01660 or (BN102_RS01660 and BN102_RS01655)
   MetaNetX MNXR69006

9. succinate dehydrogenase (irreversible), EC 1.3.5.2
   Ubiquinone-8 + Succinate → Fumarate + Ubiquinol-8  (cytoplasm)
   Genes: BN102_RS01660 or (BN102_RS01660 and BN102_RS01655)
   MetaNetX MNXR69008

10. fumarate reductase, EC 1.3.99.1
   Fumarate + Ubiquinol-8 → Ubiquinone-8 + Succinate  (cytoplasm)

11. Fumarase, EC 4.2.1.2
   Fumarate + H2O ⇌ L-malate  (cytoplasm)
   Genes: BN102_RS10370
   Rhea 12463; KEGG R01082; MetaNetX MNXR99705

12. Malate Dehydrogenase, EC 1.1.1.299, 1.1.1.37
   L-malate + NAD+ ⇌ H+ + NADH + Oxaloacetate  (cytoplasm)
   Genes: BN102_RS02900
   Rhea 21435; KEGG R00342; MetaNetX MNXR101439

13. phosphoenolpyruvate carboxykinase, EC 4.1.1.49
   ATP + Oxaloacetate ⇌ ADP + CO2 + Phosphoenolpyruvate  (cytoplasm)
   Genes: pckA [BN102_RS00355]
   MetaNetX MNXR4383

Genes: BN102_RS01660, BN102_RS01655, BN102_RS10370, BN102_RS02900, BN102_RS07265, BN102_RS00555, BN102_RS07275, BN102_RS07270, BN102_RS00550, BN102_RS10745, pckA

Subsystem: Citric acid cycle